A KEGG organism pathway
Organism: Streptomyces ambofaciens (Prokaryotes > Bacteria > Actinomycetota > Streptomyces)
Derived from the reference map by orthology, which does not show that the pathway is active here.

Reaction sequence 1
1) L-Aspartate => 4-Phospho-L-aspartate. ATP + L-Aspartate <=> ADP + 4-Phospho-L-aspartate (R00480, EC 2.7.2.4). Catalysed by aspartate kinase: ask (SAM23877_4004).
2) 4-Phospho-L-aspartate => L-Aspartate 4-semialdehyde. L-Aspartate 4-semialdehyde + Orthophosphate + NADP+ <=> 4-Phospho-L-aspartate + NADPH + H+ (R02291, EC 1.2.1.11). Catalysed by aspartate-semialdehyde dehydrogenase: asd (SAM23877_2690), asd (SAM23877_4005).
3) L-Aspartate 4-semialdehyde => (2S,4S)-4-Hydroxy-2,3,4,5-tetrahydrodipicolinate. L-Aspartate 4-semialdehyde + Pyruvate <=> (2S,4S)-4-Hydroxy-2,3,4,5-tetrahydrodipicolinate + H2O (R10147, EC 4.3.3.7). Catalysed by 4-hydroxy-tetrahydrodipicolinate synthase: SAM23877_1964, dapA (SAM23877_1985), SAM23877_0388, dapA (SAM23877_5446).
4) (2S,4S)-4-Hydroxy-2,3,4,5-tetrahydrodipicolinate => 2,3,4,5-Tetrahydrodipicolinate. 2,3,4,5-Tetrahydrodipicolinate + NAD+ + H2O <=> (2S,4S)-4-Hydroxy-2,3,4,5-tetrahydrodipicolinate + NADH + H+ (R04198, EC 1.17.1.8). Catalysed by 4-hydroxy-tetrahydrodipicolinate reductase: dapB (SAM23877_5441). Alternatively: 2,3,4,5-Tetrahydrodipicolinate + NADP+ + H2O <=> (2S,4S)-4-Hydroxy-2,3,4,5-tetrahydrodipicolinate + NADPH + H+ (R04199, EC 1.17.1.8). Catalysed by 4-hydroxy-tetrahydrodipicolinate reductase: dapB.
5) 2,3,4,5-Tetrahydrodipicolinate => N-Succinyl-2-L-amino-6-oxoheptanedioate. Succinyl-CoA + 2,3,4,5-Tetrahydrodipicolinate + H2O <=> CoA + N-Succinyl-2-L-amino-6-oxoheptanedioate (R04365, EC 2.3.1.117). Catalysed by 2,3,4,5-tetrahydropyridine-2,6-dicarboxylate N-succinyltransferase: dapD (SAM23877_1987).
6) N-Succinyl-2-L-amino-6-oxoheptanedioate <=> N-Succinyl-LL-2,6-diaminoheptanedioate. N-Succinyl-LL-2,6-diaminoheptanedioate + 2-Oxoglutarate <=> N-Succinyl-2-L-amino-6-oxoheptanedioate + L-Glutamate (R04475, EC 2.6.1.17). Catalysed by acetylornithine/N-succinyldiaminopimelate aminotransferase: argD (SAM23877_1632); N-succinyldiaminopimelate aminotransferase: dapC (SAM23877_3963).
7) N-Succinyl-LL-2,6-diaminoheptanedioate => LL-2,6-Diaminoheptanedioate. N-Succinyl-LL-2,6-diaminoheptanedioate + H2O <=> Succinate + LL-2,6-Diaminoheptanedioate (R02734, EC 3.5.1.18). Catalysed by succinyl-diaminopimelate desuccinylase: dapE (SAM23877_4918).
8) LL-2,6-Diaminoheptanedioate <=> meso-2,6-Diaminoheptanedioate (R02735, EC 5.1.1.7). Catalysed by diaminopimelate epimerase: dapF (SAM23877_5496).
9) meso-2,6-Diaminoheptanedioate => L-Lysine. meso-2,6-Diaminoheptanedioate <=> L-Lysine + CO2 (R00451, EC 4.1.1.20). Catalysed by diaminopimelate decarboxylase: lysA (SAM23877_5097), SAM23877_0668, SAM23877_3125.

Further reactions
2-Oxoadipate <=> L-2-Aminoadipate. L-2-Aminoadipate + 2-Oxoglutarate <=> 2-Oxoadipate + L-Glutamate (R01939, EC 2.6.1.39). Catalysed by 2-aminoadipate transaminase: lysN (SAM23877_4248).
meso-2,6-Diaminoheptanedioate => UDP-N-acetylmuramoyl-L-alanyl-gamma-D-glutamyl-meso-2,6-diaminopimelate. ATP + UDP-N-acetylmuramoyl-L-alanyl-D-glutamate + meso-2,6-Diaminoheptanedioate <=> ADP + Orthophosphate + UDP-N-acetylmuramoyl-L-alanyl-gamma-D-glutamyl-meso-2,6-diaminopimelate (R02788, EC 6.3.2.13). Catalysed by UDP-N-acetylmuramoyl-L-alanyl-D-glutamate--2,6-diaminopimelate ligase: murE (SAM23877_2180).
UDP-N-acetylmuramoyl-L-alanyl-gamma-D-glutamyl-meso-2,6-diaminopimelate => UDP-N-acetylmuramoyl-L-alanyl-D-glutamyl-6-carboxy-L-lysyl-D-alanyl-D-alanine. ATP + UDP-N-acetylmuramoyl-L-alanyl-gamma-D-glutamyl-meso-2,6-diaminopimelate + D-Alanyl-D-alanine <=> ADP + Orthophosphate + UDP-N-acetylmuramoyl-L-alanyl-D-glutamyl-6-carboxy-L-lysyl-D-alanyl-D-alanine (R04617, EC 6.3.2.10). Catalysed by UDP-N-acetylmuramoyl-tripeptide--D-alanyl-D-alanine ligase: murF (SAM23877_2179).
L-Homoserine <=> L-Aspartate 4-semialdehyde. L-Homoserine + NAD+ <=> L-Aspartate 4-semialdehyde + NADH + H+ (R01773, EC 1.1.1.3). Catalysed by homoserine dehydrogenase: hom (SAM23877_5098).
L-Homoserine <=> L-Aspartate 4-semialdehyde. L-Homoserine + NADP+ <=> L-Aspartate 4-semialdehyde + NADPH + H+ (R01775, EC 1.1.1.3). Catalysed by homoserine dehydrogenase: hom.

Name of this pathway: Lysine biosynthesis - Streptomyces ambofaciens
KEGG pathway samb00300
Class: Metabolism > Amino acid metabolism

Modules complete in this genome
Lysine biosynthesis, succinyl-DAP pathway, aspartate => lysine (M00016)
